Lipoprotein biosynthesis (diacylglyceryl transfer) in Chryseolinea serpens

Class: Protein modification. Proteins placed by automatic annotation (unreviewed entries).

Member: phosphatidylglycerol--prolipoprotein diacylglyceryl transferase (EC 2.5.1.145). Genes: lgt (SAMN04488109_1141, A0A1M5LCL2), lgt (SAMN04488109_1709, A0A1M5MEY6)
  L-cysteinyl-[prolipoprotein] + a 1,2-diacyl-sn-glycero-3-phospho-(1'-sn-glycerol) = an S-1,2-diacyl-sn-glyceryl-L-cysteinyl-[prolipoprotein] + sn-glycerol 1-phosphate + H(+) [RHEA:56712]
